xyloglucan biosynthesis

Organism: Manihot esculenta
Source: CassavaCyc table of unknown date (computationally predicted pathway/genome database)

Steps:
1. UDP-α-D-glucose + a 1,4-β-D-glucan => a 1,4-β-D-glucan + UDP (EC 2.4.1.168; RXN-12419)
   enzyme: xyloglucan glycosyltransferase, encoded by Manes.03G005200, Manes.05G184300, Manes.12G050900, Manes.13G052200, Manes.17G124500, Manes.18G050700, Manes.S064700
2. a 1,4-β-D-glucan + UDP-α-D-xylose => a GXGG xylogulcan + UDP (EC 2.4.2.39; RXN-9461)
   enzyme: xyloglucan 6-xylosyltransferase, encoded by Manes.03G005200, Manes.03G195200, Manes.05G184300, Manes.06G089600, Manes.12G050900, Manes.12G116000, Manes.13G052200, Manes.13G110300, Manes.14G081800, Manes.15G012300, Manes.17G124500, Manes.18G050700, Manes.S064700
3. a GXGG xylogulcan + 2 UDP-α-D-xylose => an XXXG xylogulcan + 2 UDP + 2 H+ (EC 2.4.2.39; RXN-12415)
   enzyme: xyloglucan 6-xylosyltransferase, encoded by Manes.03G005200, Manes.03G195200, Manes.05G184300, Manes.06G089600, Manes.12G050900, Manes.12G116000, Manes.13G052200, Manes.13G110300, Manes.14G081800, Manes.15G012300, Manes.17G124500, Manes.18G050700, Manes.S064700
4. UDP-α-D-galactose + an XXXG xylogulcan => an XXLG xylogulcan + UDP (RXN-9462)
   enzyme: xyloglucan galactosyltransferase, encoded by Manes.01G003300, Manes.01G056300, Manes.02G022700, Manes.02G036100, Manes.02G131600, Manes.03G077800, Manes.05G194400, Manes.05G202000, Manes.06G139100, Manes.12G038200, Manes.13G039300, Manes.14G032000, Manes.14G032100, Manes.15G099600
5. UDP-α-D-galactose + an XXLG xylogulcan => an XLLG xylogulcan + UDP (RXN-12418)
   no enzyme is linked to this step in the database
6. GDP-β-L-fucose + an XLLG xylogulcan => an XLFG xylogulcan + GDP + H+ (EC 2.4.1; RXN-9463)
   enzyme: "α-1,2-fucosyltransferase", encoded by Manes.01G033700, Manes.05G105300, Manes.11G009200

Genes (30): Manes.03G005200, Manes.05G184300, Manes.12G050900, Manes.13G052200, Manes.17G124500, Manes.18G050700, Manes.S064700, Manes.03G195200, Manes.06G089600, Manes.12G116000, Manes.13G110300, Manes.14G081800, Manes.15G012300, Manes.01G003300, Manes.01G056300, Manes.02G022700, Manes.02G036100, Manes.02G131600, Manes.03G077800, Manes.05G194400, Manes.05G202000, Manes.06G139100, Manes.12G038200, Manes.13G039300, Manes.14G032000, Manes.14G032100, Manes.15G099600, Manes.01G033700, Manes.05G105300, Manes.11G009200

Identifier: PWY-5936
Pathway class: Polysaccharide Biosynthesis
Evidence in the reference record: experimental
References: PMID 17011813, 12837954, 12032363

Summary (from the reference record of this pathway):
General Background Xyloglucan is the major component of the hemicellulose in cell walls of dicotyledon type I and non-graminaceous monocotyledons plants. It also exists in some seeds of trees growing in the tropical zone. Xyloglucan interacts with cellulose microfibrils via hydrogen bonds to form a structural network that is assumed to play a key role in cell wall integrity. Cross-linking between the xyloglucan chains is a major factor in the stability of the resulting three-dimensional matrix. Xyloglucan has a backbone of β-1,4-linked glucose residues, most of which are substituted in C-6 by α-D-xylosyl residues [PMID 8252539]. Some of the xylosyl residues are further substituted by (1,2)-β-D-galactosyl residues, and some of the galactosyl residues are capped by (1,2)-α-L-fucose [PMID 12837954, 17011813]. A common terminology uses G for basic non-substituted glucosyl units within a xylosylglycan, X for glucose residues substituted by α-D-xylose, L for glucose residues substituted by α-D-xylose and β-D-galactose, and F for glucose residues substituted by α-D-xylose, β-D-galactose and α-L-fucose. Fucosyl residues are typically absent from seed xyloglucans but present on the xyloglucans in the vegatative portions of the same plant. Most xylosylglucans consist of repeating heptasaccharide XXXG units. The average molecular weight of xyloglucan is more than 50 000. About This Pathway The biosynthesis of xyloglucan is still not well understood. It is well established that xyloglucan is assembled within Golgi stacks and transported in Golgi-derived vesicles to the cell wall. The glucan synthase that is involved in xyloglucan synthesis is likely encoded by AT3G28180 gene, characterized from Nasturtium and Arabidopsis [PMID 17488821]. Three xyloglucan 6-xylosyltransferase enzymes that catalyze the transfer of xylose from UDP-α-D-xylose onto β(1,4)-linked glucan chains have been reported from Arabidopsis thaliana [PMID 12032363, 16982611, 18557833]. Two of the enzymes (AT3G62720 and AT4G02500) were shown to preferentially add one xylose to unsubstituted glucans at the second position from the non-reducing end. When using cellohexaose (GGGGGG), the preferred substrate, the enzymes produced mostly GGXGGG, with GGXXGG also formed after long incubations with a high substrate ratio [PMID 16982611]. While the activity of the third enzyme, AT1G74380, has not been well characterized, it has been shown that a mutant lacking it shows a reduced xyloglucan content [PMID 18557833]. A xyloglucan galactosyltransferase (AT2G20370) that attaches an α-L-D-galactose residue specifically to the third xylose residue within the XXXG core structure has been reported from Arabidopsis [PMID 12837954]. Other galactosyltransferases may be necessary for galactosylation of other opsitions [PMID 15020758]. Finally, the Arabidopsis xyloglucan α-1,2-fucosyltransferase (AT2G03220) that attaches an α-L-fucose residue to the third xylose residue within the XXXG core structure has been identified and characterized [PMID 11854459].
